Polypeptide chain elongation in Rhodopseudomonas rhenobacensis

Class: Protein biosynthesis. Proteins placed by automatic annotation (unreviewed entries).

Other members. Genes: efp (HNR60_000556, A0A7W7Z0N9)
